A KEGG organism pathway
Organism: Mangrovivirga cuniculi (Prokaryotes > Bacteria > Bacteroidota > Mangrovivirga)
Projected from a reference pathway through KEGG orthologs, so not all of it need apply to this organism.

[Reactions]
- UDP-N-acetyl-alpha-D-glucosamine => UDP-N-acetyl-3-(1-carboxyvinyl)-D-glucosamine. Phosphoenolpyruvate + UDP-N-acetyl-alpha-D-glucosamine <=> UDP-N-acetyl-3-(1-carboxyvinyl)-D-glucosamine + Orthophosphate (R00660, EC 2.5.1.7). Catalysed by UDP-N-acetylglucosamine 1-carboxyvinyltransferase: murA (DCC35_16490).
- UDP-N-acetyl-3-(1-carboxyvinyl)-D-glucosamine => UDP-N-acetylmuramate. UDP-N-acetylmuramate + NAD+ <=> UDP-N-acetyl-3-(1-carboxyvinyl)-D-glucosamine + NADH + H+ (R03191, EC 1.3.1.98). Catalysed by UDP-N-acetylmuramate dehydrogenase: DCC35_08890.
- UDP-N-acetylmuramate => UDP-N-acetylmuramoyl-L-alanine. ATP + UDP-N-acetylmuramate + L-Alanine <=> ADP + Orthophosphate + UDP-N-acetylmuramoyl-L-alanine (R03193, EC 6.3.2.8). Catalysed by UDP-N-acetylmuramate--alanine ligase: DCC35_07285.
- UDP-N-acetylmuramoyl-L-alanine => UDP-N-acetylmuramoyl-L-alanyl-D-glutamate. ATP + UDP-N-acetylmuramoyl-L-alanine + D-Glutamate <=> ADP + Orthophosphate + UDP-N-acetylmuramoyl-L-alanyl-D-glutamate (R02783, EC 6.3.2.9). Catalysed by UDP-N-acetylmuramoylalanine--D-glutamate ligase: murD (DCC35_07270).
- UDP-N-acetylmuramoyl-L-alanyl-gamma-D-glutamyl-L-lysine + D-Alanyl-D-alanine => UDPMurNAc(oyl-L-Ala-D-gamma-Glu-L-Lys-D-Ala-D-Ala). ATP + UDP-N-acetylmuramoyl-L-alanyl-gamma-D-glutamyl-L-lysine + D-Alanyl-D-alanine <=> ADP + Orthophosphate + UDPMurNAc(oyl-L-Ala-D-gamma-Glu-L-Lys-D-Ala-D-Ala) (R04573, EC 6.3.2.10). Catalysed by Alr-MurF fusion protein: DCC35_00965; UDP-N-acetylmuramoyl-tripeptide--D-alanyl-D-alanine ligase: DCC35_03175.
- UDPMurNAc(oyl-L-Ala-D-gamma-Glu-L-Lys-D-Ala-D-Ala) + di-trans,poly-cis-Undecaprenyl phosphate => MurAc(oyl-L-Ala-D-gamma-Glu-L-Lys-D-Ala-D-Ala)-diphospho-undecaprenol. UDPMurNAc(oyl-L-Ala-D-gamma-Glu-L-Lys-D-Ala-D-Ala) + di-trans,poly-cis-Undecaprenyl phosphate <=> UMP + MurAc(oyl-L-Ala-D-gamma-Glu-L-Lys-D-Ala-D-Ala)-diphospho-undecaprenol (R05629, EC 2.7.8.13). Catalysed by phospho-N-acetylmuramoyl-pentapeptide-transferase: DCC35_07265.
- MurAc(oyl-L-Ala-D-gamma-Glu-L-Lys-D-Ala-D-Ala)-diphospho-undecaprenol => Undecaprenyl-diphospho-N-acetylmuramoyl-(N-acetylglucosamine)-L-alanyl-gamma-D-glutamyl-L-lysyl-D-alanyl-D-alanine. MurAc(oyl-L-Ala-D-gamma-Glu-L-Lys-D-Ala-D-Ala)-diphospho-undecaprenol + UDP-N-acetyl-alpha-D-glucosamine <=> Undecaprenyl-diphospho-N-acetylmuramoyl-(N-acetylglucosamine)-L-alanyl-gamma-D-glutamyl-L-lysyl-D-alanyl-D-alanine + UDP (R05662, EC 2.4.1.227). Catalysed by UDP-N-acetylglucosamine--N-acetylmuramyl-(pentapeptide) pyrophosphoryl-undecaprenol N-acetylglucosamine transferase: murG (DCC35_07280).
- UDP-N-acetylmuramoyl-L-alanyl-D-glutamate => UDP-N-acetylmuramoyl-L-alanyl-gamma-D-glutamyl-meso-2,6-diaminopimelate. ATP + UDP-N-acetylmuramoyl-L-alanyl-D-glutamate + meso-2,6-Diaminoheptanedioate <=> ADP + Orthophosphate + UDP-N-acetylmuramoyl-L-alanyl-gamma-D-glutamyl-meso-2,6-diaminopimelate (R02788, EC 6.3.2.13). Catalysed by UDP-N-acetylmuramoyl-L-alanyl-D-glutamate--2,6-diaminopimelate ligase: DCC35_07260.
- UDP-N-acetylmuramoyl-L-alanyl-gamma-D-glutamyl-meso-2,6-diaminopimelate + D-Alanyl-D-alanine => UDP-N-acetylmuramoyl-L-alanyl-D-glutamyl-6-carboxy-L-lysyl-D-alanyl-D-alanine. ATP + UDP-N-acetylmuramoyl-L-alanyl-gamma-D-glutamyl-meso-2,6-diaminopimelate + D-Alanyl-D-alanine <=> ADP + Orthophosphate + UDP-N-acetylmuramoyl-L-alanyl-D-glutamyl-6-carboxy-L-lysyl-D-alanyl-D-alanine (R04617, EC 6.3.2.10). Catalysed by Alr-MurF fusion protein: DCC35_00965; UDP-N-acetylmuramoyl-tripeptide--D-alanyl-D-alanine ligase: DCC35_03175.
- UDP-N-acetylmuramoyl-L-alanyl-D-glutamyl-6-carboxy-L-lysyl-D-alanyl-D-alanine + di-trans,poly-cis-Undecaprenyl phosphate => Undecaprenyl-diphospho-N-acetylmuramoyl-L-alanyl-D-glutamyl-meso-2,6-diaminopimeloyl-D-alanyl-D-alanine. UDP-N-acetylmuramoyl-L-alanyl-D-glutamyl-6-carboxy-L-lysyl-D-alanyl-D-alanine + di-trans,poly-cis-Undecaprenyl phosphate <=> UMP + Undecaprenyl-diphospho-N-acetylmuramoyl-L-alanyl-D-glutamyl-meso-2,6-diaminopimeloyl-D-alanyl-D-alanine (R05630, EC 2.7.8.13). Catalysed by phospho-N-acetylmuramoyl-pentapeptide-transferase: DCC35_07265.
- Undecaprenyl-diphospho-N-acetylmuramoyl-L-alanyl-D-glutamyl-meso-2,6-diaminopimeloyl-D-alanyl-D-alanine => Undecaprenyl-diphospho-N-acetylmuramoyl-(N-acetylglucosamine)-L-alanyl-D-glutamyl-meso-2,6-diaminopimeloyl-D-alanyl-D-alanine. Undecaprenyl-diphospho-N-acetylmuramoyl-L-alanyl-D-glutamyl-meso-2,6-diaminopimeloyl-D-alanyl-D-alanine + UDP-N-acetyl-alpha-D-glucosamine <=> Undecaprenyl-diphospho-N-acetylmuramoyl-(N-acetylglucosamine)-L-alanyl-D-glutamyl-meso-2,6-diaminopimeloyl-D-alanyl-D-alanine + UDP (R05032, EC 2.4.1.227). Catalysed by UDP-N-acetylglucosamine--N-acetylmuramyl-(pentapeptide) pyrophosphoryl-undecaprenol N-acetylglucosamine transferase: murG.
- UDP-N-acetyl-3-(1-carboxyvinyl)-D-glucosamine => UDP-N-acetylmuramate. UDP-N-acetylmuramate + NADP+ <=> UDP-N-acetyl-3-(1-carboxyvinyl)-D-glucosamine + NADPH + H+ (R03192, EC 1.3.1.98). Catalysed by UDP-N-acetylmuramate dehydrogenase: DCC35_08890.
- D-Alanine <=> D-Alanyl-D-alanine. ATP + 2 D-Alanine <=> ADP + Orthophosphate + D-Alanyl-D-alanine (R01150, EC 6.3.2.4). Catalysed by D-alanine-D-alanine ligase: DCC35_09405.
- trans,trans-Farnesyl diphosphate => di-trans,poly-cis-Undecaprenyl diphosphate. trans,trans-Farnesyl diphosphate + 8 Isopentenyl diphosphate <=> di-trans,poly-cis-Undecaprenyl diphosphate + 8 Diphosphate (R06447, EC 2.5.1.31). Catalysed by undecaprenyl diphosphate synthase: DCC35_00775.
- di-trans,poly-cis-Undecaprenyl diphosphate => di-trans,poly-cis-Undecaprenyl phosphate. di-trans,poly-cis-Undecaprenyl diphosphate + H2O <=> di-trans,poly-cis-Undecaprenyl phosphate + Orthophosphate (R05627, EC 3.6.1.27). Catalysed by undecaprenyl-diphosphatase: DCC35_14515; undecaprenyl-diphosphatase: DCC35_15580.

[Other genes on the map]
- DCC35_03040: hypothetical protein [K05366; EC 2.4.99.28, 3.4.16.4]
- DCC35_09835: hypothetical protein [K05366; EC 2.4.99.28, 3.4.16.4]
- pbpC (DCC35_05385): penicillin-binding protein 1C [K05367; EC 2.4.99.28]
- DCC35_07275: cell division protein FtsW [K03588; EC 2.4.99.28]
- DCC35_00710: rod shape-determining protein RodA [K05837; EC 2.4.99.28]
- mrdA (DCC35_00705): penicillin-binding protein 2 [K05515; EC 3.4.16.4]
- DCC35_07255: cell division protein [K03587; EC 3.4.16.4]
- DCC35_15745: D-alanyl-D-alanine carboxypeptidase [K07259; EC 3.4.16.4, 3.4.21.-]

The pathway described above: Peptidoglycan biosynthesis - Mangrovivirga cuniculi
KEGG pathway fpf00550
Class: Metabolism > Glycan biosynthesis and metabolism
